Organism: Canis lupus dingo. Proteins placed by automatic annotation (unreviewed entries).

Other members. Genes: PTS (A0A8C0JXY1)

Pathway: tetrahydrobiopterin biosynthesis (cofactor biosynthesis) in Canis lupus dingo.
